Redox homeostasis > enzymatic reactive oxygen scavenging > superoxide dismutase activities
Ceratophyllum demersum, MapMan bin assignment (PLAZA 5.0)

Identifier: 10.2.1
Parent bin: Redox homeostasis > enzymatic reactive oxygen scavenging
Child terms with annotated genes: Redox homeostasis > enzymatic reactive oxygen scavenging > superoxide dismutase activities > iron superoxide dismutase (FSD) (4); Redox homeostasis > enzymatic reactive oxygen scavenging > superoxide dismutase activities > manganese superoxide dismutase (MSD) (1); Redox homeostasis > enzymatic reactive oxygen scavenging > superoxide dismutase activities > copper/zinc superoxide dismutase (CSD) (2); Redox homeostasis > enzymatic reactive oxygen scavenging > superoxide dismutase activities > copper chaperone (CCS) (1)

Redox homeostasis > enzymatic reactive oxygen scavenging > superoxide dismutase activities > iron superoxide dismutase (FSD) (4):
CDE12G0190, CDE06G0244, CDE08G0831, CDE06G2709

Redox homeostasis > enzymatic reactive oxygen scavenging > superoxide dismutase activities > manganese superoxide dismutase (MSD) (1):
- CDE06G1288

Redox homeostasis > enzymatic reactive oxygen scavenging > superoxide dismutase activities > copper/zinc superoxide dismutase (CSD) (2):
- CDE01G0498
- CDE12G0305

Redox homeostasis > enzymatic reactive oxygen scavenging > superoxide dismutase activities > copper chaperone (CCS) (1):
CDE01G0558
